Photosynthesis > photophosphorylation > photosystem II > photosynthetic acclimation > non-photochemical quenching (NPQ) > qH-type antenna quenching
Ceratophyllum demersum, MapMan bin assignment (PLAZA 5.0)

Identifier: 1.1.1.5.3.2
Parent bin: Photosynthesis > photophosphorylation > photosystem II > photosynthetic acclimation > non-photochemical quenching (NPQ)
Child terms with annotated genes: Photosynthesis > photophosphorylation > photosystem II > photosynthetic acclimation > non-photochemical quenching (NPQ) > qH-type antenna quenching > NPQ-regulatory lipocalin (LCNP) (1); Photosynthesis > photophosphorylation > photosystem II > photosynthetic acclimation > non-photochemical quenching (NPQ) > qH-type antenna quenching > NPQ-regulatory protein (SOQ1) (1); Photosynthesis > photophosphorylation > photosystem II > photosynthetic acclimation > non-photochemical quenching (NPQ) > qH-type antenna quenching > NPQ-regulatory protein (ROQH1) (1)

Photosynthesis > photophosphorylation > photosystem II > photosynthetic acclimation > non-photochemical quenching (NPQ) > qH-type antenna quenching > NPQ-regulatory lipocalin (LCNP) (1):
CDE01G0156

Photosynthesis > photophosphorylation > photosystem II > photosynthetic acclimation > non-photochemical quenching (NPQ) > qH-type antenna quenching > NPQ-regulatory protein (SOQ1) (1):
CDE02G4500

Photosynthesis > photophosphorylation > photosystem II > photosynthetic acclimation > non-photochemical quenching (NPQ) > qH-type antenna quenching > NPQ-regulatory protein (ROQH1) (1):
CDE08G0434
